Tyrosine metabolism - Oceanobacillus oncorhynchi
KEGG pathway oon00350
Organism: Oceanobacillus oncorhynchi (Prokaryotes > Bacteria > Bacilli > Oceanobacillus)
The steps and any description are KEGG's general ones. This genome's genes are matched to them by orthology.
Class: Metabolism > Amino acid metabolism

Reactions:
L-Tyrosine <=> 3-(4-Hydroxyphenyl)pyruvate. L-Tyrosine + 2-Oxoglutarate <=> 3-(4-Hydroxyphenyl)pyruvate + L-Glutamate (R00734, EC 2.6.1.9). Catalysed by histidinol-phosphate aminotransferase: hisC (NP440_12060), hisC (NP440_05225).
4-Hydroxyphenylacetate => 3,4-Dihydroxyphenylacetate. 4-Hydroxyphenylacetate + Oxygen + NADH + H+ <=> 3,4-Dihydroxyphenylacetate + NAD+ + H2O (R02698, EC 1.14.14.9). Catalysed by FAD reductase [NAD(P)H]: NP440_15125.
Succinate semialdehyde => Succinate. Succinate semialdehyde + NAD+ + H2O <=> Succinate + NADH + H+ (R00713, EC 1.2.1.16). Catalysed by succinate-semialdehyde dehydrogenase / glutarate-semialdehyde dehydrogenase: NP440_16300, NP440_19320.
Succinate semialdehyde => Succinate. Succinate semialdehyde + NADP+ + H2O <=> Succinate + NADPH + H+ (R00714, EC 1.2.1.16, 1.2.1.79). Catalysed by succinate-semialdehyde dehydrogenase / glutarate-semialdehyde dehydrogenase: NP440_16300, NP440_19320.
3-Hydroxyphenylacetate => 3,4-Dihydroxyphenylacetate. 3-Hydroxyphenylacetate + Oxygen + NADH + H+ <=> 3,4-Dihydroxyphenylacetate + NAD+ + H2O (R03299, EC 1.14.14.9). Catalysed by FAD reductase [NAD(P)H]: NP440_15125.
3,4-Dihydroxyphenylethyleneglycol <=> 3,4-Dihydroxymandelaldehyde. 3,4-Dihydroxyphenylethyleneglycol + NAD+ <=> 3,4-Dihydroxymandelaldehyde + NADH + H+ (R04880, EC 1.1.1.1). Catalysed by alcohol dehydrogenase: NP440_07410; acetaldehyde dehydrogenase / alcohol dehydrogenase: adhE (NP440_01005).
